7,8-dihydroneopterin triphosphate biosynthesis in Sphingobium xenophagum

Class: Cofactor biosynthesis. Proteins placed by automatic annotation (unreviewed entries).

Sub-pathway: 7,8-dihydroneopterin triphosphate from GTP
Step 1 of 1: GTP cyclohydrolase I (EC 3.5.4.16). Genes: folE (MBESOW_P1125, A0A249MWL1), folE (MBESOW_P0322, A0A401IXI0)
  GTP + H2O = 7,8-dihydroneopterin 3'-triphosphate + formate + H(+) [RHEA:17473]
